A KEGG organism pathway
Organism: Candidatus Thiothrix putei (Prokaryotes > Bacteria > other Gammaproteobacteria > Thiothrix)
Genes are placed on KEGG's reference pathway by orthology. The organism may not use every step.
Only part of this genome's gene assignments is listed here.

Reactions:
  Glycerone phosphate => D-Glyceraldehyde 3-phosphate. D-Glyceraldehyde 3-phosphate <=> Glycerone phosphate (R01015, EC 5.3.1.1). Catalysed by triosephosphate isomerase (TIM): tpiA (QJT81_16795).

Name of this pathway: Inositol phosphate metabolism - Candidatus Thiothrix putei
KEGG pathway tput00562
Class: Metabolism > Carbohydrate metabolism
